# Cell wall organisation > lignin > monolignol biosynthesis > cinnamoyl-CoA reductase (CCR)

Organism: Manihot esculenta
Source: MapMan bin assignment (MapMan store resource 540)

Genes assigned to this bin (2):
- LOC110613289 (cinnamoyl-CoA reductase 1)
- LOC110626824 (cinnamoyl-CoA reductase 1)

Identifier: 21.6.1.5
Parent bin: Cell wall organisation > lignin > monolignol biosynthesis
